Target: Trav10n
Organism: Mus musculus (translated from human by orthology)
Evidence: text mining, prediction, high-throughput screens or automatic expansion of pathway diagrams; not curated as such by hand
Identifier: A0A075B622

Text-mined or predicted regulation:
Transcription factors without a cited paper, each regulates transcription of Trav10n: Cebpa, Ctcf, E2f1, Esr1, Ets1, Foxa1, Gata2, Gata3, Hnf4a, Tal1, Tfap2c [PAZAR, DoRothEA confidence D]